LPS core biosynthesis in Flavobacterium fluviale

Class: Bacterial outer membrane biogenesis. Proteins placed by automatic annotation (unreviewed entries).

Member: lipid IVA 3-deoxy-D-manno-octulosonic acid transferase (EC 2.4.99.12). Genes: HYN86_08095 (A0A344LRM5)
  lipid IVA (E. coli) + CMP-3-deoxy-beta-D-manno-octulosonate = alpha-Kdo-(2->6)-lipid IVA (E. coli) + CMP + H(+) [RHEA:28066]
